L-valine degradation in Coleophoma cylindrospora

Class: Amino-acid degradation. Proteins placed by automatic annotation (unreviewed entries).

Member: 3-hydroxyisobutyrate dehydrogenase (EC 1.1.1.31). Genes: BP6252_08360 (A0A3D8R5W1)
  3-hydroxy-2-methylpropanoate + NAD(+) = 2-methyl-3-oxopropanoate + NADH + H(+) [RHEA:17681]
